Organism: Ophiocordyceps polyrhachis-furcata BCC 54312. Proteins placed by automatic annotation (unreviewed entries).

Sub-pathway: L-glutamate from 2-oxoglutarate and L-glutamine (NAD(+) route)
Step 1 of 1: glutamate synthase (NADH) (EC 1.4.1.14). Genes: L249_6963 (A0A367LL23)
  2 L-glutamate + NAD(+) = L-glutamine + 2-oxoglutarate + NADH + H(+) [RHEA:13753]

Pathway: L-glutamate biosynthesis via GLT pathway (amino-acid biosynthesis) in Ophiocordyceps polyrhachis-furcata BCC 54312.
